Glycine cleavage in Changchengzhania lutea SM1355

Genome GCF_006974145.1 (Bacteroidota); 5 of 5 orthologous groups present.

- GcvP1, Glycine cleavage system protein P (pyridoxal-binding), N-terminal domain (COG0403; EC 1.4.4.2): FAF07_RS04260 (WP_142783941.1, 949 aa)
- GcvP2, Glycine cleavage system protein P (pyridoxal-binding), C-terminal domain (COG1003; EC 1.4.4.2): FAF07_RS04260 (WP_142783941.1, 949 aa)
- GcvT, Glycine cleavage system protein T (aminomethyltransferase) (COG0404; EC 2.1.2.10): FAF07_RS16710 (WP_142786189.1, 360 aa)
- GcvH, Glycine cleavage system protein H (lipoate-binding) (COG0509): FAF07_RS09890 (WP_142784957.1, 126 aa)
- Lpd, Dihydrolipoyl dehydrogenase (COG1249; EC 1.8.1.4): FAF07_RS01915 (WP_142783513.1, 556 aa), FAF07_RS13860 (WP_142785673.1, 458 aa), FAF07_RS17920 (WP_142786405.1, 466 aa)
